Organism: Oryza brachyantha
Source: MapMan bin assignment (PLAZA 5.0)

Genes assigned to this bin (2):
- LOC102714239 (splicing regulator RBM11-like)
- LOC107304278 (spliceosome-associated protein 49)

MapMan bin: RNA processing > RNA surveillance > exosome complex > associated co-factor activities > Nuclear Exosome Targeting (NEXT) activation complex > component RBM7
Identifier: 16.4.1.2.3.2
Parent bin: RNA processing > RNA surveillance > exosome complex > associated co-factor activities > Nuclear Exosome Targeting (NEXT) activation complex
